Glycolysis in Candidatus Methylomirabilis oxyfera

Genome GCA_000091165.1 (Other_Bacteria); 10 of 18 orthologous groups present.

- Glk, Glucokinase (COG0837; EC 2.7.1.2): DAMO_0484 (CBE67560.1, 340 aa)
- Pgi, Glucose-6-phosphate isomerase (COG0166; EC 5.3.1.9): DAMO_0488 (CBE67564.1, 580 aa)
- PfkA, 6-phosphofructokinase, ATP- or PPi-dependent (COG0205; EC 2.7.1.11;EC 2.7.1.90): DAMO_0695 (CBE67765.1, 416 aa)
- RbsK, 6-phosphofructokinase, ribokinase family (COG0524; EC 2.7.1.11): DAMO_1215 (CBE68275.1, 302 aa), DAMO_2523 (CBE69596.1, 301 aa), DAMO_2804 (CBE69877.1, 325 aa)
- Fba, Fructose bisphosphate aldolase, class II (COG0191; EC 4.1.2.13): DAMO_0175 (CBE67283.1, 354 aa)
- TpiA, Triosephosphate isomerase (COG0149; EC 5.3.1.1): DAMO_0342 (CBE67432.1, 252 aa)
- GapA, Glyceraldehyde-3-phosphate dehydrogenase (COG0057; EC 1.2.1.12): DAMO_0339 (CBE67429.1, 333 aa), DAMO_2652 (CBE69725.1, 352 aa)
- Pgk, 3-phosphoglycerate kinase (COG0126; EC 2.7.2.3): DAMO_0340 (CBE67430.1, 127 aa), DAMO_0341 (CBE67431.1, 282 aa)
- ApgM, Phosphoglycerate mutase, BPG-independent, archaeal type (COG3635; EC 5.4.2.12): DAMO_1610 (CBE68670.1, 400 aa)
- Eno, Enolase (COG0148; EC 4.2.1.11): DAMO_2186 (CBE69236.1, 426 aa)
Not found in this genome: Hxk (COG5026), OxdD (COG2140), Pfk2 (COG4809), Fba1 (COG3588), FbaB (COG1830), GpmA (COG0588), GpmI (COG0696), PykF (COG0469)
